S-adenosyl-L-methionine biosynthesis in Cryptosporidium parvum

Class: Amino-acid biosynthesis. Proteins placed by automatic annotation (unreviewed entries).

Sub-pathway: S-adenosyl-L-methionine from L-methionine
Step 1 of 1: methionine adenosyltransferase (EC 2.5.1.6). Genes: SAMS (CPATCC_003454, Q7Z0D0)
  L-methionine + ATP + H2O = S-adenosyl-L-methionine + phosphate + diphosphate [RHEA:21080]
